Riboflavin metabolism - Mycoplasma cottewii
KEGG pathway mcot00740
Organism: Mycoplasma cottewii (Prokaryotes > Bacteria > Mycoplasmatota > Mycoplasma)
The steps and any description are KEGG's general ones. This genome's genes are matched to them by orthology.
Class: Metabolism > Metabolism of cofactors and vitamins

## Reactions
  5-Amino-6-(5'-phospho-D-ribitylamino)uracil => 5-Amino-6-(1-D-ribitylamino)uracil. 5-Amino-6-(5'-phospho-D-ribitylamino)uracil + H2O <=> 5-Amino-6-(1-D-ribitylamino)uracil + Orthophosphate (R07280, EC 3.1.3.104). Catalysed by 5-amino-6-(5-phospho-D-ribitylamino)uracil phosphatase: NX779_00430.
  Riboflavin => FMN. ATP + Riboflavin <=> ADP + FMN (R00549, EC 2.7.1.26). Catalysed by riboflavin kinase / FMN adenylyltransferase: NX779_01385, NX779_01470.
  FMN => FAD. ATP + FMN <=> Diphosphate + FAD (R00161, EC 2.7.7.2). Catalysed by riboflavin kinase / FMN adenylyltransferase: NX779_01385, NX779_01470.
